Organism: Pipistrellus kuhlii. Proteins placed by automatic annotation (unreviewed entries).

Member: molybdopterin synthase sulfurtransferase (EC 2.8.1.11); molybdopterin-synthase adenylyltransferase (EC 2.7.7.80). Genes: MOCS3 (mPipKuh1_011659, A0A7J7Y9T0)
  [molybdopterin-synthase sulfur-carrier protein]-C-terminal Gly-Gly-AMP + S-sulfanyl-L-cysteinyl-[cysteine desulfurase] + AH2 = [molybdopterin-synthase sulfur-carrier protein]-C-terminal-Gly-aminoethanethioate + L-cysteinyl-[cysteine desulfurase] + A + AMP + 2 H(+) [RHEA:48612]
  [molybdopterin-synthase sulfur-carrier protein]-C-terminal Gly-Gly + ATP + H(+) = [molybdopterin-synthase sulfur-carrier protein]-C-terminal Gly-Gly-AMP + diphosphate [RHEA:43616]
Member: tRNA carboxymethyluridine synthase (EC 2.3.1.311). Genes: mPipKuh1_004381 (A0A7J7X9S6)
  uridine(34) in tRNA + acetyl-CoA + S-adenosyl-L-methionine + H2O = 5-(carboxymethyl)uridine(34) in tRNA + 5'-deoxyadenosine + L-methionine + CoA + 2 H(+) [RHEA:61020]
Other members. Genes: CTU1 (mPipKuh1_003438, A0A7J7R224), mPipKuh1_004384 (A0A7J7R2F8), URM1 (mPipKuh1_018518, A0A7J7S442), mPipKuh1_004383 (A0A7J7TX81), CTU2 (mPipKuh1_003439, A0A7J7UZL4), mPipKuh1_004379 (A0A7J7W398), mPipKuh1_004382 (A0A7J7WZA7), mPipKuh1_004380 (A0A7J7Y8B4)

Pathway: 5-methoxycarbonylmethyl-2-thiouridine-tRNA biosynthesis (trna modification) in Pipistrellus kuhlii.
